Chorismate biosynthesis in Paracoccus salipaludis

Class: Metabolic intermediate biosynthesis. Proteins placed by automatic annotation (unreviewed entries).

Sub-pathway: chorismate from D-erythrose 4-phosphate and phosphoenolpyruvate
Step 2 of 7: 3-dehydroquinate synthase (EC 4.2.3.4). Genes: aroB (CK240_02620, A0A2A2GP65)
  7-phospho-2-dehydro-3-deoxy-D-arabino-heptonate = 3-dehydroquinate + phosphate [RHEA:21968]
Step 3 of 7: 3-dehydroquinate dehydratase (EC 4.2.1.10). Genes: CK240_13385 (A0A2A2GFW6), aroQ (CK240_13415, A0A2A2GGA6), aroQ (CK240_08725, A0A2A2GKX8)
  3-dehydroquinate = 3-dehydroshikimate + H2O [RHEA:21096]
Step 4 of 7: shikimate dehydrogenase (NADP(+)) (EC 1.1.1.25). Genes: aroE (CK240_10680, A0A2A2GHY5)
  shikimate + NADP(+) = 3-dehydroshikimate + NADPH + H(+) [RHEA:17737]
Step 5 of 7: shikimate kinase (EC 2.7.1.71). Genes: aroK (CK240_02615, A0A2A2GPQ0)
  shikimate + ATP = 3-phosphoshikimate + ADP + H(+) [RHEA:13121]
Step 6 of 7: 3-phosphoshikimate 1-carboxyvinyltransferase (EC 2.5.1.19). Genes: aroA (CK240_05545, A0A2A2GKQ7)
  3-phosphoshikimate + phosphoenolpyruvate = 5-O-(1-carboxyvinyl)-3-phosphoshikimate + phosphate [RHEA:21256]
Step 7 of 7: chorismate synthase (EC 4.2.3.5). Genes: aroC (CK240_10355, A0A2A2GJS8)
  5-O-(1-carboxyvinyl)-3-phosphoshikimate = chorismate + phosphate [RHEA:21020]
